Herpes simplex virus 1 infection - Apteryx mantelli mantelli (North Island brown kiwi)
KEGG pathway aam05168
Organism: Apteryx mantelli mantelli (North Island brown kiwi) (Eukaryotes > Animals > Birds > Palaeognathae)
The steps and any description are KEGG's general ones. This genome's genes are matched to them by orthology.
Class: Human Diseases > Infectious disease: viral

Interactions and regulation (reference wiring, genes placed by orthology):
TNFRSF14 activates TRAF2/TRAF5.
TRAF2/TRAF5 acts indirectly on CHUK/IKBKB (phosphorylation).
CHUK/IKBKB phosphorylates NFKBIA.
106485578 [ITGB3]/106485378 [ITGB3] activates 106493368 [SRC].
106493368 [SRC] activates SYK.
SYK activates CARD9.
106491872 [TLR2]/106491913 [TLR2] activates 106490262 [MYD88].
106490262 [MYD88] activates the complex of IRAK4 + TRAF6.
The complex of IRAK4 + TRAF6 activates CHUK and the complex of TAB1/TAB2 + MAP3K7.
The complex of TAB1/TAB2 + MAP3K7 activates CHUK/IKBKB.
CHUK activates IRF7.
IRF7 induces expression of 106495014 [IFNA]/106484418 [IFNA].
NFKB1 induces expression of BIRC2 and NFKB1.
TLR3 activates TICAM1.
TICAM1 activates the complex of IRAK4 + TRAF6.
NFKB1 induces expression of 106496102 [CCL5], IL6 and IL12A/IL12B.
DDX58 activates MAVS.
MAVS activates the complex of IRAK4 + TRAF6 and TRAF3.
TRAF3 activates the complex of IKBKE + TBK1.
The complex of IKBKE + TBK1 activates IRF7 by phosphorylation.
IFIH1 activates MAVS.
MB21D1 activates Cyclic GMP-AMP.
Cyclic GMP-AMP activates TMEM173.
TMEM173 binds TBK1.
TBK1 activates IRF7.
EIF2AK1 group (EIF2AK1, EIF2AK2, EIF2AK3, EIF2AK4) phosphorylates EIF2S1.
PPP1CC/PPP1CB/106495808 [PPP1C] inhibits EIF2S1 by dephosphorylation.
2-5A activates RNASEL.
106495014 [IFNA]/106484418 [IFNA] activates IFNAR1/IFNAR2.
IFNAR1/IFNAR2 binds JAK1/TYK2.
JAK1/TYK2 activates STAT1 by phosphorylation.
STAT1 induces expression of EIF2AK1 group.
IFNG activates IFNGR1/IFNGR2.
IFNGR1/IFNGR2 binds JAK1/JAK2.
JAK1/JAK2 activates STAT1 by phosphorylation.
SOCS3 inhibits JAK1/TYK2.
TAP1 binds the complex of PDIA3 + CALR3.
The complex of PDIA3 + CALR3 binds 106496148 [MHC1] group (106496148 [MHC1], 106497303 [MHC1], 106496679 [MHC1], 106497304 [MHC1], 106492643 [MHC1]).
106496148 [MHC1] group binds B2M.
CD74 binds 106489433 [MHC2] group (106489433 [MHC2], 106494630 [MHC2], 106485232 [MHC2], 106496811 [MHC2], 106489131 [MHC2], 106483983 [MHC2], 106496887 [MHC2], 106492642 [MHC2]).
SRPK1 activates SRSF1 group (SRSF1, SRSF2, SRSF3, SRSF4, SRSF6, SRSF5, 106498327 [SRSF4_5_6], 106499736 [SRSF7], 106494823 [SRSF7]) by phosphorylation.
SRSF1 group has lost its interaction with NXF1.
PIK3CB group (PIK3CB, PIK3CD, PIK3CA, PIK3R1, PIK3R3, PIK3R2) activates Phosphatidylinositol-3,4,5-trisphosphate.
Phosphatidylinositol-3,4,5-trisphosphate activates AKT3/AKT2/AKT1.
AKT3/AKT2/AKT1 inhibits the complex of TSC1 + TSC2.
The complex of TSC1 + TSC2 inhibits RHEB.
RHEB activates MTOR.
FASLG activates FAS.
FAS activates FADD.
FADD activates CASP8/106492412 [CASP8].
CASP8/106492412 [CASP8] activates CASP3 and BID.
BID activates BAK1.
BAK1 activates 106483447 [CYC].
106483447 [CYC] activates CASP9.
CASP9 activates CASP3.
TNFRSF1A indirectly activates TRADD.
TRADD activates FADD.
BCL2 inhibits BAK1.
APAF1 activates CASP9.

Genes:
TNFRSF14 (106485764): TNF receptor superfamily member 14 [K05152]
TRAF2 (106494252): TNF receptor associated factor 2 [K03173; EC 2.3.2.27]
TRAF5 (106490486): TNF receptor associated factor 5 [K09849]
IKBKB (106487776): inhibitor of nuclear factor kappa B kinase subunit beta [K07209; EC 2.7.11.10]
CHUK (106495295): conserved helix-loop-helix ubiquitous kinase [K04467; EC 2.7.11.10]
NFKBIA (106483033): NFKB inhibitor alpha [K04734]
NFKB1 (106491979): nuclear factor kappa B subunit 1 [K02580]
BIRC2 (106495530): baculoviral IAP repeat containing 2 [K16060]
NECTIN1 (106487854): nectin cell adhesion molecule 1 [K06081]
106495554: tyrosine-protein phosphatase non-receptor type 11-like [K07293; EC 3.1.3.48]
PTPN11 (106492969): protein tyrosine phosphatase, non-receptor type 11 [K07293; EC 3.1.3.48]
106485578: integrin beta-3-like [K06493]
106485378: integrin beta-3-like [K06493]
106493368: proto-oncogene tyrosine-protein kinase Src [K05704; EC 2.7.10.2]
SYK (106495447): spleen associated tyrosine kinase [K05855; EC 2.7.10.2]
CARD9 (106487010): caspase recruitment domain family member 9 [K12794]
C5 (106482012): complement C5 [K03994]
106491872: toll-like receptor 2 type-2 [K10159]
106491913: toll-like receptor 2 type-2 [K10159]
106490262: myeloid differentiation primary response protein MyD88-like [K04729]
IRF7 (106494854): interferon regulatory factor 7 [K09447]
TLR3 (106484014): toll like receptor 3 [K05401]
TICAM1 (106484486): toll like receptor adaptor molecule 1 [K05842]
IRAK4 (106488895): interleukin 1 receptor associated kinase 4 [K04733; EC 2.7.11.1]
TRAF6 (106498355): TNF receptor associated factor 6 [K03175; EC 2.3.2.27]
MAP3K7 (106489690): mitogen-activated protein kinase kinase kinase 7 [K04427; EC 2.7.11.25]
TAB1 (106488645): TGF-beta activated kinase 1 (MAP3K7) binding protein 1 [K04403]
TAB2 (106486816): TGF-beta activated kinase 1/MAP3K7 binding protein 2 [K04404]
106496102: C-C motif chemokine 5-like [K12499]
IL6 (106483538): interleukin 6 [K05405]
IL12A (106495099): interleukin 12A [K05406]
IL12B (106493613): interleukin 12B [K05425]
DDX58 (106486905): DExD/H-box helicase 58 [K12646; EC 5.6.2.6]
IFIH1 (106499314): interferon induced with helicase C domain 1 [K12647; EC 5.6.2.6]
MAVS (106484546): mitochondrial antiviral signaling protein [K12648]
TRAF3 (106482974): TNF receptor associated factor 3 [K03174]
IKBKE (106482786): inhibitor of nuclear factor kappa B kinase subunit epsilon [K07211; EC 2.7.11.10]
TBK1 (106488940): TANK binding kinase 1 [K05410; EC 2.7.11.10]
106495014: interferon omega-1-like [K05414]
106484418: interferon alpha-10-like [K05414]
MB21D1 (106492488): Mab-21 domain containing 1 [K17834; EC 2.7.7.86]
TMEM173 (106494309): transmembrane protein 173 [K12654]
PPP1CC (106495691): protein phosphatase 1 catalytic subunit gamma [K06269; EC 3.1.3.16]
106495808: serine/threonine-protein phosphatase alpha-3 isoform-like [K06269; EC 3.1.3.16]
PPP1CB (106485498): protein phosphatase 1 catalytic subunit beta [K06269; EC 3.1.3.16]
EIF2AK1 (106491294): eukaryotic translation initiation factor 2 alpha kinase 1 [K16194; EC 2.7.11.1]
EIF2AK2 (106485536): eukaryotic translation initiation factor 2 alpha kinase 2 [K16195; EC 2.7.11.1]
EIF2AK3 (106484898): eukaryotic translation initiation factor 2 alpha kinase 3 [K08860; EC 2.7.11.1]
EIF2AK4 (106483021): eukaryotic translation initiation factor 2 alpha kinase 4 [K16196; EC 2.7.11.1]
EIF2S1 (106482792): eukaryotic translation initiation factor 2 subunit alpha [K03237]
EIF2B1 (106497679): eukaryotic translation initiation factor 2B subunit alpha [K03239]
EIF2B2 (106482871): eukaryotic translation initiation factor 2B subunit beta [K03754]
EIF2B3 (106496614): eukaryotic translation initiation factor 2B subunit gamma [K03241]
EIF2B4 (106495636): eukaryotic translation initiation factor 2B subunit delta [K03680]
EIF2B5 (106483809): eukaryotic translation initiation factor 2B subunit epsilon [K03240]
RNASEL (106494077): ribonuclease L [K01165]
106493512: host cell factor 1-like [K14966]
HCFC2 (106488261): host cell factor C2 [K27390]
POU2F1 (106490593): POU class 2 homeobox 1 [K09364]
POU2F3 (106487849): POU class 2 homeobox 3 [K09364]
IFNAR1 (106494990): interferon alpha and beta receptor subunit 1 [K05130]
IFNAR2 (106494988): interferon alpha and beta receptor subunit 2 [K05131]
SOCS3 (106487124): suppressor of cytokine signaling 3 [K04696]
JAK1 (106487285): Janus kinase 1 [K11217; EC 2.7.10.2]
TYK2 (106491559): tyrosine kinase 2 [K11219; EC 2.7.10.2]
STAT1 (106492439): signal transducer and activator of transcription 1 [K11220]
106483042: zinc finger protein 248-like [K09228]
106483920: zinc finger protein 777-like [K09228]
106488623: zinc finger protein 436-like [K09228]
106496050: zinc finger protein 250-like [K09228]
106496051: zinc finger protein 771-like [K09228]
106496054: zinc finger protein 777-like [K09228]
106489337: zinc finger protein OZF-like [K09228]
106499368: zinc finger protein 777-like [K09228]
106497307: zinc finger protein 239-like [K09228]
106500483: zinc finger protein 25-like [K09228]
106483972: zinc finger protein OZF-like [K09228]
106487385: zinc finger protein 585A-like [K09228]
106494265: zinc finger protein 345-like [K09228]
106495212: zinc finger protein 62-like [K09228]
106500484: gastrula zinc finger protein XlCGF57.1-like [K09228]
106490779: zinc finger protein 345-like [K09228]
106490780: zinc finger protein 883-like [K09228]
IFNG (106488479): interferon gamma [K04687]
IFNGR1 (106497894): interferon gamma receptor 1 [K05132]
IFNGR2 (106494952): interferon gamma receptor 2 [K05133]
JAK2 (106496764): Janus kinase 2 [K04447; EC 2.7.10.2]
PML (106500165): promyelocytic leukemia [K10054; EC 2.3.2.-]
106500166: protein PML-like [K10054; EC 2.3.2.-]
TAP1 (106492644): transporter 1, ATP binding cassette subfamily B member [K05653; EC 7.4.2.14]
PDIA3 (106494102): protein disulfide isomerase family A member 3 [K08056; EC 5.3.4.1]
CALR3 (106495599): calreticulin 3 [K08057]
106496148: class I histocompatibility antigen, F10 alpha chain-like [K06751]
106497303: class I histocompatibility antigen, F10 alpha chain-like [K06751]
106496679: class I histocompatibility antigen, F10 alpha chain-like [K06751]
106497304: class I histocompatibility antigen, F10 alpha chain-like [K06751]
106492643: class I histocompatibility antigen, F10 alpha chain-like [K06751]
B2M (106495574): beta-2-microglobulin [K08055]
106489433: class II histocompatibility antigen, B-L beta chain-like [K06752]
106494630: rano class II histocompatibility antigen, A beta chain-like [K06752]
106485232: HLA class II histocompatibility antigen, DR alpha chain-like [K06752]
106496811: HLA class II histocompatibility antigen, DR beta 5 chain-like [K06752]
106489131: class II histocompatibility antigen, B-L beta chain-like [K06752]
106483983: HLA class II histocompatibility antigen, DR alpha chain-like [K06752]
106496887: HLA class II histocompatibility antigen, DR alpha chain-like [K06752]
106492642: class II histocompatibility antigen, M beta 1 chain [K06752]
CD74 (106493461): CD74 molecule [K06505]
PIK3CB (106496183): phosphatidylinositol-4,5-bisphosphate 3-kinase catalytic subunit beta [K00922; EC 2.7.1.153]
PIK3CD (106499152): phosphatidylinositol-4,5-bisphosphate 3-kinase catalytic subunit delta [K00922; EC 2.7.1.153]
PIK3CA (106482245): phosphatidylinositol-4,5-bisphosphate 3-kinase catalytic subunit alpha [K00922; EC 2.7.1.153]
PIK3R1 (106499441): phosphoinositide-3-kinase regulatory subunit 1 [K02649]
PIK3R3 (106485939): phosphoinositide-3-kinase regulatory subunit 3 [K02649]
PIK3R2 (106495610): phosphoinositide-3-kinase regulatory subunit 2 [K02649]
AKT3 (106485509): AKT serine/threonine kinase 3 [K04456; EC 2.7.11.1]
AKT2 (106493726): AKT serine/threonine kinase 2 [K04456; EC 2.7.11.1]
AKT1 (106482997): AKT serine/threonine kinase 1 [K04456; EC 2.7.11.1]
TSC1 (106483762): tuberous sclerosis 1 [K07206]
TSC2 (106492227): tuberous sclerosis 2 [K07207]
RHEB (106490276): Ras homolog enriched in brain [K07208]
MTOR (106482444): mechanistic target of rapamycin [K07203; EC 2.7.11.1]
SRPK1 (106487666): SRSF protein kinase 1 [K15409; EC 2.7.11.1]
SRSF1 (106489780): serine and arginine rich splicing factor 1 [K12890]
SRSF2 (106485399): serine and arginine rich splicing factor 2 [K12891]
SRSF3 (106484402): serine and arginine rich splicing factor 3 [K12892]
SRSF4 (106494654): serine and arginine rich splicing factor 4 [K12893]
SRSF6 (106499908): serine and arginine rich splicing factor 6 [K12893]
106498327: serine/arginine-rich splicing factor 5-like [K12893]
SRSF5 (106498086): serine and arginine rich splicing factor 5 [K12893]
106499736: serine/arginine-rich splicing factor 7-like [K12896]
106494823: serine/arginine-rich splicing factor 7-like [K12896]
NXF1 (106491461): nuclear RNA export factor 1 [K14284]
ALYREF (106487100): Aly/REF export factor [K12881]
FASLG (106499698): Fas ligand [K04389]
FAS (106487830): Fas cell surface death receptor [K04390]
TNFRSF1A (106497278): TNF receptor superfamily member 1A [K03158]
TRADD (106483176): TNFRSF1A associated via death domain [K03171]
FADD (106498371): Fas associated via death domain [K02373]
106492412: caspase-8-like [K04398; EC 3.4.22.61]
CASP8 (106492473): caspase 8 [K04398; EC 3.4.22.61]
BID (106488953): BH3 interacting domain death agonist [K04726]
BAK1 (106483956): BCL2 antagonist/killer 1 [K14021]
BCL2 (106482986): BCL2, apoptosis regulator [K02161]
BCL2L1 (106497383): BCL2 like 1 [K04570]
106483447: cytochrome c [K08738]
APAF1 (106488625): apoptotic peptidase activating factor 1 [K02084]
CASP9 (106493414): caspase 9 [K04399; EC 3.4.22.62]
CASP3 (106484082): caspase 3 [K02187; EC 3.4.22.56]
